A KEGG organism pathway
Organism: Lactiplantibacillus argentoratensis (Prokaryotes > Bacteria > Bacilli > Lactiplantibacillus)
Derived from the reference map by orthology, which does not show that the pathway is active here.

## Reactions
* 3-Hydroxyanthranilate => Cinnavalininate. 2 3-Hydroxyanthranilate + 4 Oxygen <=> Cinnavalininate + 2 Superoxide + 2 Hydrogen peroxide + 2 H+ (R02670, EC 1.11.1.6). Catalysed by catalase: LPA65_15235.
* 2-Oxoadipate => Glutaryl-CoA. 2-Oxoadipate + CoA + NAD+ <=> Glutaryl-CoA + CO2 + NADH + H+ (R01933, EC 1.2.1.-). Catalysed by dihydrolipoyl dehydrogenase: lpdA (LPA65_08585).

Name of this pathway: Tryptophan metabolism - Lactiplantibacillus argentoratensis
KEGG pathway larg00380
Class: Metabolism > Amino acid metabolism
